A KEGG organism pathway
Organism: Enterococcus sp. SB12 (Prokaryotes > Bacteria > Bacilli > Enterococcus)
Derived from the reference map by orthology, which does not show that the pathway is active here.
Only part of this genome's gene assignments is listed here.

Reactions:
  Acetyl-CoA <=> Acetyl phosphate. Acetyl-CoA + Orthophosphate <=> CoA + Acetyl phosphate (R00230, EC 2.3.1.8). Catalysed by phosphate acetyltransferase: pta (RBL01_003100).

The pathway described above: Taurine and hypotaurine metabolism - Enterococcus sp. SB12
KEGG pathway enq00430
Class: Metabolism > Metabolism of other amino acids

Modules complete in this genome:
  Phosphate acetyltransferase-acetate kinase pathway, acetyl-CoA => acetate (M00579)
